Nitrotoluene degradation - Thermodesulfobacterium sp. TA1
KEGG pathway thet00633
Organism: Thermodesulfobacterium sp. TA1 (Prokaryotes > Bacteria > Thermodesulfobacteriota > Thermodesulfobacterium)
The steps and any description are KEGG's general ones. This genome's genes are matched to them by orthology.
Class: Metabolism > Xenobiotics biodegradation and metabolism

Reactions
* 2,4-Diamino-6-nitrotoluene <=> 2,4-Diamino-6-hydroxylaminotoluene (R08034, EC 1.12.99.6, 1.2.7.1). Catalysed by pyruvate ferredoxin oxidoreductase alpha subunit: porA (F1847_05445), porA (F1847_08360); pyruvate ferredoxin oxidoreductase beta subunit: F1847_05450, F1847_08365; pyruvate ferredoxin oxidoreductase delta subunit: F1847_05440, F1847_08355; pyruvate ferredoxin oxidoreductase gamma subunit: F1847_05435, F1847_08350; hydrogenase large subunit: F1847_01695; hydrogenase small subunit: F1847_01700.
* 2,4-Diamino-6-hydroxylaminotoluene <=> 2,4,6-Triaminotoluene (R08035, EC 1.8.1.22). Catalysed by dissimilatory sulfite reductase alpha subunit: dsrA (F1847_01210); dissimilatory sulfite reductase beta subunit: dsrB (F1847_01215).
